Pathway: Virion - Herpesvirus - Galeopterus variegatus (Sunda flying lemur)
KEGG pathway gvr03266
Organism: Galeopterus variegatus (Sunda flying lemur) (Eukaryotes > Animals > Mammals > Dermoptera)
Projected from a reference pathway through KEGG orthologs, so not all of it need apply to this organism.
Class: Genetic Information Processing > Information processing in viruses

Genes:
- IDE (103587520): insulin-degrading enzyme [K01408; EC 3.4.24.56]
- TNFRSF14 (103594158): tumor necrosis factor receptor superfamily member 14 [K05152]
- 103609628: poliovirus receptor-related protein 1 [K06081]
- 103609629: poliovirus receptor-related protein 1 [K06081]
- ITGA5 (103603577): integrin alpha-5 [K06484]
- ITGB3 (103603628): integrin beta-3 [K06493]
- NECTIN2 (103601573): nectin-2 [K06531]
- IGF2R (103602345): cation-independent mannose-6-phosphate receptor [K06564]
- 103605761: paired immunoglobulin-like type 2 receptor [K15411]
